Organism: Moraxella porci DSM 25326. Proteins placed by automatic annotation (unreviewed entries).

Sub-pathway: GMP from XMP (L-Gln route)
Step 1 of 1: GMP synthase (glutamine-hydrolyzing) (EC 6.3.5.2). Genes: guaA (B0681_08875, A0A1T0CNZ6)
  XMP + L-glutamine + ATP + H2O = GMP + L-glutamate + AMP + diphosphate + 2 H(+) [RHEA:11680]

Pathway: GMP biosynthesis (purine metabolism) in Moraxella porci DSM 25326.
